10089 (GEMsforTrophicLevels): Purine metabolism
Organism: Mus caroli
109 reactions and 140 genes.

1. HMR_3998, EC 3.6.1.5, 3.6.1.6
   ADP + H2O → AMP + H+ + Pi  (cytosol)
   Genes: Cant1 [MGP_CAROLIEiJ_G0017484] or Entpd5 [MGP_CAROLIEiJ_G0017941] or Entpd4 [MGP_CAROLIEiJ_G0019464] or MGP_CAROLIEiJ_G0019465 or Entpd1 [MGP_CAROLIEiJ_G0022942] or Entpd8 [MGP_CAROLIEiJ_G0023247] or Entpd2 [MGP_CAROLIEiJ_G0023271] or Entpd6 [MGP_CAROLIEiJ_G0024427] or Entpd3 [MGP_CAROLIEiJ_G0032818]
   Evidence: PMID 11278936

2. HMR_4000, EC 4.6.1.1, 4.6.1.2
   ATP → cAMP + PPi  (cytosol)
   Genes: (Gucy1b1 [MGP_CAROLIEiJ_G0025097] and Gucy1a1 [MGP_CAROLIEiJ_G0025098]) or Adcy10 [MGP_CAROLIEiJ_G0014806] or Adcy1 [MGP_CAROLIEiJ_G0016083] or MGP_CAROLIEiJ_G0016560 or Adcy3 [MGP_CAROLIEiJ_G0017580] or Adcy2 [MGP_CAROLIEiJ_G0018688] or Adcy4 [MGP_CAROLIEiJ_G0019319] or Adcy8 [MGP_CAROLIEiJ_G0019841] or Adcy6 [MGP_CAROLIEiJ_G0020238] or Adcy9 [MGP_CAROLIEiJ_G0020399] or Adcy5 [MGP_CAROLIEiJ_G0020700] or Npr1 [MGP_CAROLIEiJ_G0025236] or Npr2 [MGP_CAROLIEiJ_G0025946] or Gucy2c [MGP_CAROLIEiJ_G0028998] or Adcy7 [MGP_CAROLIEiJ_G0031356] or MGP_CAROLIEiJ_G0031738 or Gucy2f [MGP_CAROLIEiJ_G0033462]
   Evidence: PMID 10966920, 15659711

3. HMR_4014, EC 3.1.4.17
   cAMP + H2O → AMP + H+  (cytosol)
   Genes: Pde6d [MGP_CAROLIEiJ_G0014366] or Pde7b [MGP_CAROLIEiJ_G0015159] or Pde6g [MGP_CAROLIEiJ_G0017517] or Pde8b [MGP_CAROLIEiJ_G0018793] or Pde4d [MGP_CAROLIEiJ_G0018881] or Pde1b [MGP_CAROLIEiJ_G0020382] or Pde10a [MGP_CAROLIEiJ_G0021060] or Pde9a [MGP_CAROLIEiJ_G0021367] or Pde6a [MGP_CAROLIEiJ_G0022322] or Pde6c [MGP_CAROLIEiJ_G0022923] or Pde11a [MGP_CAROLIEiJ_G0023683] or Pde1a [MGP_CAROLIEiJ_G0023703] or Pde7a [MGP_CAROLIEiJ_G0024870] or Pde5a [MGP_CAROLIEiJ_G0025596] or Pde4b [MGP_CAROLIEiJ_G0026213] or Pde6b [MGP_CAROLIEiJ_G0027518] or Pde1c [MGP_CAROLIEiJ_G0028420] or Pde6h [MGP_CAROLIEiJ_G0029005] or Pde3a [MGP_CAROLIEiJ_G0029025] or Pde8a [MGP_CAROLIEiJ_G0029917] or Pde2a [MGP_CAROLIEiJ_G0030062] or MGP_CAROLIEiJ_G0030074 or Pde3b [MGP_CAROLIEiJ_G0030348] or Pde4c [MGP_CAROLIEiJ_G0031162] or Pde4a [MGP_CAROLIEiJ_G0031863]
   Evidence: PMID 10441464, 11368177, 14604994, 17324123, 3007144

4. HMR_4002, EC 2.7.4.3
   2 ADP ⇌ AMP + ATP  (cytosol)
   Genes: Ak7 [MGP_CAROLIEiJ_G0018092] or Ak6 [MGP_CAROLIEiJ_G0018845] or Ak3 [MGP_CAROLIEiJ_G0022852] or Ak8 [MGP_CAROLIEiJ_G0023358] or Ak1 [MGP_CAROLIEiJ_G0023442] or Ak5 [MGP_CAROLIEiJ_G0025745] or Ak4 [MGP_CAROLIEiJ_G0026204] or Ak2 [MGP_CAROLIEiJ_G0026507]
   Evidence: PMID 16798851, 1969292, 211388, 6182143, 6244157

5. HMR_4004, EC 2.7.4.3
   2 ADP ⇌ AMP + ATP  (mitochondria)
   Genes: Ak7 [MGP_CAROLIEiJ_G0018092] or Ak6 [MGP_CAROLIEiJ_G0018845] or Ak3 [MGP_CAROLIEiJ_G0022852] or Ak8 [MGP_CAROLIEiJ_G0023358] or Ak1 [MGP_CAROLIEiJ_G0023442] or Ak5 [MGP_CAROLIEiJ_G0025745] or Ak4 [MGP_CAROLIEiJ_G0026204] or Ak2 [MGP_CAROLIEiJ_G0026507]
   Evidence: PMID 16798851, 1969292, 211388, 6182143, 6244157

6. HMR_4010, EC 3.1.3.5
   AMP + H2O → adenosine + Pi  (cytosol)
   Genes: Nt5m [MGP_CAROLIEiJ_G0016446] or Nt5c3b [MGP_CAROLIEiJ_G0017172] or Nt5c [MGP_CAROLIEiJ_G0017406] or Nt5c1b [MGP_CAROLIEiJ_G0017610] or Nt5c2 [MGP_CAROLIEiJ_G0023046] or Nt5c1a [MGP_CAROLIEiJ_G0026433] or Rbak [MGP_CAROLIEiJ_G0027971] or Nt5c3a [MGP_CAROLIEiJ_G0028425] or MGP_CAROLIEiJ_G0032506 or Acp3 [MGP_CAROLIEiJ_G0032599]
   Evidence: PMID 1550832

7. HMR_4012, EC 2.7.1.20, 2.7.1.74
   adenosine + ATP → ADP + AMP + H+  (cytosol)
   Genes: Adk [MGP_CAROLIEiJ_G0019004] or Dck [MGP_CAROLIEiJ_G0027379]
   Evidence: PMID 132087, 3030413, 6315069

8. HMR_4481, EC 3.5.4.4
   adenosine + H2O → inosine + NH3  (cytosol)
   Genes: Ada [MGP_CAROLIEiJ_G0024622]
   Evidence: PMID 15016824

9. HMR_4574, EC 2.4.2.1
   inosine + Pi ⇌ hypoxanthine + ribose-1-phosphate  (cytosol)
   Genes: Pnp [MGP_CAROLIEiJ_G0019211]
   Evidence: PMID 2301, 37803

10. HMR_4418, EC 2.4.2.8
   IMP + PPi ⇌ hypoxanthine + PRPP  (cytosol)
   Genes: Hprt1 [MGP_CAROLIEiJ_G0033070]
   Evidence: PMID 16861950

11. HMR_4519, EC 1.17.1.4
   H2O + hypoxanthine + NAD+ → H+ + NADH + xanthine  (cytosol)
   Genes: Xdh [MGP_CAROLIEiJ_G0021871]
   Evidence: PMID 2713424, 8248161

12. HMR_4646, EC 1.17.1.4
   H2O + NAD+ + xanthine → H+ + NADH + urate  (cytosol)
   Genes: Xdh [MGP_CAROLIEiJ_G0021871]
   Evidence: PMID 11246119, 12632927

13. HMR_6602, EC 1.11.1.7
   H2O2 + urate ⇌ alloxan + 2 H+ + urea  (cytosol)
   Genes: Prdx6 [MGP_CAROLIEiJ_G0014763] or Lpo [MGP_CAROLIEiJ_G0016938] or Epx [MGP_CAROLIEiJ_G0016940] or Pxdn [MGP_CAROLIEiJ_G0017665] or MGP_CAROLIEiJ_G0023704
   Evidence: PMID 10600166

14. HMR_6605
   H2O + urate radical ⇌ hydroxide + urate  (cytosol)
   Evidence: PMID 8325534

15. HMR_6606
   ascorbate + urate radical ⇌ monodehydroascorbate + urate  (cytosol)
   Evidence: PMID 8325534

16. HMR 6607 (HMR_6607)
   H2O + urate radical ⇌ hydroxyl radical + urate  (cytosol)

17. Urate:Oxygen Oxidoreductase (HMR_6611), EC 1.7.3.3
   H2O + O2 + urate ⇌ 5-hydroxyisourate + H2O2  (cytosol)

18. HMR_6610
   5-hydroxyisourate + H2O → allantoin + CO2  (cytosol)
   Evidence: PMID 8248161, 11342423

19. HMR_6609, EC 3.5.2.5
   allantoin + H2O ⇌ allantoate + H+  (cytosol)
   Evidence: PMID 11342423, 8248161

20. HMR_6601, EC 3.5.3.4
   allantoate + H2O → urea + ureidoglycolate  (cytosol)
   Genes: Allc [MGP_CAROLIEiJ_G0017657]

21. 5-hydroxyisourate amidohydrolase (R06601), EC 3.5.2.17
   5-hydroxyisourate + H2O ⇌ 5-Hydroxy-2-oxo-4-ureido-2,5-dihydro-1H-imidazole-5-carboxylate  (cytosol)

22. RE2591C, EC 2.5.1.18
   urate → H+ + urate radical  (cytosol)
   Evidence: PMID 8325534

23. HMR_4649, EC 1.17.3.2
   H2O + O2 + xanthine → H2O2 + urate  (cytosol)
   Genes: Xdh [MGP_CAROLIEiJ_G0021871]
   Evidence: PMID 16087479, 1643670, 16756494, 18600557, 8343533

24. HMR_4663, EC 2.4.2.1
   Pi + xanthosine ⇌ ribose-1-phosphate + xanthine  (cytosol)
   Genes: Pnp [MGP_CAROLIEiJ_G0019211]
   Evidence: PMID 2301, 37803

25. HMR_4651, EC 2.4.2.15, 2.4.2.1
   guanosine + Pi ⇌ guanine + ribose-1-phosphate  (cytosol)
   Genes: Pnp [MGP_CAROLIEiJ_G0019211]
   Evidence: PMID 2301, 37803

26. HMR_4452, EC 2.4.2.8
   GMP + PPi ⇌ guanine + PRPP  (cytosol)
   Genes: Hprt1 [MGP_CAROLIEiJ_G0033070]
   Evidence: PMID 15178494, 17081813, 7402756

27. HMR_4518, EC 3.5.4.3
   guanine + H2O → NH3 + xanthine  (cytosol)
   Genes: Gda [MGP_CAROLIEiJ_G0022814]
   Evidence: PMID 10348987, 14342518, 16742482, 4821397, 4822729, 950009

28. HMR_4664, EC 2.4.2.22
   PRPP + xanthine → PPi + xanthosine-5-phosphate  (cytosol)
   Genes: Hprt1 [MGP_CAROLIEiJ_G0033070]

29. HMR_4046, EC 6.3.5.2
   ATP + glutamine + H2O + xanthosine-5-phosphate → AMP + glutamate + GMP + 2 H+ + PPi  (cytosol)
   Genes: Gmps [MGP_CAROLIEiJ_G0025038]
   Evidence: PMID 3436958, 6260205, 8089153

30. HMR_4020, EC 2.7.4.8
   ADP + GDP ⇌ ATP + GMP  (cytosol)
   Genes: Guk1 [MGP_CAROLIEiJ_G0016427]
   Evidence: PMID 8663313

31. HMR_4419, EC 1.7.1.7
   GMP + H+ + NADPH → IMP + NADP+ + NH3  (cytosol)
   Genes: Gmpr [MGP_CAROLIEiJ_G0018478] or Gmpr2 [MGP_CAROLIEiJ_G0019310]
   Evidence: PMID 12009299, 12669231

32. HMR_4038, EC 3.5.4.10
   FAICAR ⇌ H2O + IMP  (cytosol)
   Genes: Atic [MGP_CAROLIEiJ_G0014238]
   Evidence: PMID 8567683, 9332377

33. HMR_4040, EC 1.1.1.205
   H2O + IMP + NAD+ → H+ + NADH + xanthosine-5-phosphate  (cytosol)
   Genes: Impdh1 [MGP_CAROLIEiJ_G0028164] or Impdh2 [MGP_CAROLIEiJ_G0032695]
   Evidence: PMID 4371273

34. HMR_4453, EC 6.3.4.1
   ATP + NH3 + xanthosine-5-phosphate → AMP + GMP + H+ + PPi  (cytosol)
   Genes: Gmps [MGP_CAROLIEiJ_G0025038]
   Evidence: PMID 6260205, 6698284, 7559506, 7706277, 8089153

35. HMR_4449, EC 3.1.3.5
   GMP + H2O → guanosine + Pi  (cytosol)
   Genes: Nt5m [MGP_CAROLIEiJ_G0016446] or Nt5c3b [MGP_CAROLIEiJ_G0017172] or Nt5c [MGP_CAROLIEiJ_G0017406] or Nt5c1b [MGP_CAROLIEiJ_G0017610] or Nt5c2 [MGP_CAROLIEiJ_G0023046] or Nt5c1a [MGP_CAROLIEiJ_G0026433] or Rbak [MGP_CAROLIEiJ_G0027971] or Nt5c3a [MGP_CAROLIEiJ_G0028425] or MGP_CAROLIEiJ_G0032506 or Acp3 [MGP_CAROLIEiJ_G0032599]
   Evidence: PMID 10899995

36. HMR_4705, EC 3.1.3.5
   H2O + xanthosine-5-phosphate → Pi + xanthosine  (cytosol)
   Genes: Nt5m [MGP_CAROLIEiJ_G0016446] or Nt5c3b [MGP_CAROLIEiJ_G0017172] or Nt5c [MGP_CAROLIEiJ_G0017406] or Nt5c1b [MGP_CAROLIEiJ_G0017610] or Nt5c2 [MGP_CAROLIEiJ_G0023046] or Nt5c1a [MGP_CAROLIEiJ_G0026433] or Rbak [MGP_CAROLIEiJ_G0027971] or Nt5c3a [MGP_CAROLIEiJ_G0028425] or MGP_CAROLIEiJ_G0032506 or Acp3 [MGP_CAROLIEiJ_G0032599]
   Evidence: PMID 11690631, 17405878, 6284244, 7999131

37. HMR_4042, EC 6.3.4.4
   aspartate + GTP + IMP → adenylosuccinate + GDP + 2 H+ + Pi  (cytosol)
   Genes: Adss2 [MGP_CAROLIEiJ_G0014957] or Adss1 [MGP_CAROLIEiJ_G0018153]
   Evidence: PMID 1592113

38. HMR_4412, EC 4.3.2.2
   AMP + fumarate ⇌ adenylosuccinate  (cytosol)
   Genes: Tnrc6b [MGP_CAROLIEiJ_G0020043] or Adsl [MGP_CAROLIEiJ_G0020044]
   Evidence: PMID 1872474

39. HMR_4417, EC 3.1.3.5
   H2O + IMP → inosine + Pi  (cytosol)
   Genes: Nt5m [MGP_CAROLIEiJ_G0016446] or Nt5c3b [MGP_CAROLIEiJ_G0017172] or Nt5c [MGP_CAROLIEiJ_G0017406] or Nt5c1b [MGP_CAROLIEiJ_G0017610] or Nt5c2 [MGP_CAROLIEiJ_G0023046] or Nt5c1a [MGP_CAROLIEiJ_G0026433] or Rbak [MGP_CAROLIEiJ_G0027971] or Nt5c3a [MGP_CAROLIEiJ_G0028425] or MGP_CAROLIEiJ_G0032506 or Acp3 [MGP_CAROLIEiJ_G0032599]
   Evidence: PMID 11690631, 7999131

40. Insosine Kinase (INSK), EC 2.7.1.73
   ATP + inosine → ADP + H+ + IMP  (cytosol)

41. HMR_4603, EC 2.4.2.1, 2.4.2.4
   2-deoxy-D-ribose-1-phosphate + guanine ⇌ deoxyguanosine + Pi  (cytosol)
   Genes: Pnp [MGP_CAROLIEiJ_G0019211] or Tymp [MGP_CAROLIEiJ_G0020165]
   Evidence: PMID 2301, 37803

42. HMR_4600, EC 2.7.1.113
   ATP + deoxyguanosine → ADP + dGMP + H+  (cytosol)
   Genes: Dguok [MGP_CAROLIEiJ_G0028557]
   Evidence: PMID 15748706

43. HMR_4602, EC 3.1.3.5
   dGMP + H2O → deoxyguanosine + Pi  (cytosol)
   Genes: Nt5m [MGP_CAROLIEiJ_G0016446] or Nt5c3b [MGP_CAROLIEiJ_G0017172] or Nt5c [MGP_CAROLIEiJ_G0017406] or Nt5c1b [MGP_CAROLIEiJ_G0017610] or Nt5c2 [MGP_CAROLIEiJ_G0023046] or Nt5c1a [MGP_CAROLIEiJ_G0026433] or Rbak [MGP_CAROLIEiJ_G0027971] or Nt5c3a [MGP_CAROLIEiJ_G0028425] or MGP_CAROLIEiJ_G0032506 or Acp3 [MGP_CAROLIEiJ_G0032599]
   Evidence: PMID 11690631, 17405878, 6284244, 7999131

44. HMR_5353, EC 2.7.4.8
   ADP + dGDP ⇌ ATP + dGMP  (cytosol)
   Genes: Guk1 [MGP_CAROLIEiJ_G0016427]
   Evidence: PMID 164875, 211390, 3024975, 4307347, 5552394

45. HMR_4085, EC 2.4.2.7
   AMP + PPi ⇌ adenine + PRPP  (cytosol)
   Genes: Aprt [MGP_CAROLIEiJ_G0031667]
   Evidence: PMID 6778226, 692402

46. HMR_4695, EC 2.4.2.1, 2.4.2.4
   2-deoxy-D-ribose-1-phosphate + adenine ⇌ deoxyadenosine + Pi  (cytosol)
   Genes: Pnp [MGP_CAROLIEiJ_G0019211] or Tymp [MGP_CAROLIEiJ_G0020165]
   Evidence: PMID 2301, 37803

47. HMR_4694, EC 3.5.4.4
   deoxyadenosine + H2O → deoxyinosine + NH3  (cytosol)
   Genes: Ada [MGP_CAROLIEiJ_G0024622]
   Evidence: PMID 12381379, 4625871, 9388

48. HMR_4709, EC 2.4.2.1, 2.4.2.4
   2-deoxy-D-ribose-1-phosphate + hypoxanthine ⇌ deoxyinosine + Pi  (cytosol)
   Genes: Pnp [MGP_CAROLIEiJ_G0019211] or Tymp [MGP_CAROLIEiJ_G0020165]
   Evidence: PMID 2301, 37803

49. HMR_9797
   adenine + H2O → hypoxanthine + NH3  (cytosol)

50. HMR_4520, EC 1.17.3.2
   H2O + hypoxanthine + O2 → H2O2 + xanthine  (cytosol)
   Genes: Xdh [MGP_CAROLIEiJ_G0021871]
   Evidence: PMID 11993848, 1643670, 3010873, 8343533

51. HMR_4406, EC 2.4.2.14
   glutamine + H2O + PRPP → 5-phosphoribosylamine + glutamate + PPi  (cytosol)
   Genes: Ppat [MGP_CAROLIEiJ_G0027321]
   Evidence: PMID 447621, 8380692

52. HMR_4799, EC 6.3.4.13
   5-phosphoribosylamine + ATP + glycine → ADP + GAR + H+ + Pi  (cytosol)
   Genes: Gart [MGP_CAROLIEiJ_G0020964]
   Evidence: PMID 8299947

53. Adenosine Kinase (ADNK3)
   adenosine + GTP → AMP + GDP + H+  (cytosol)
   Evidence: PMID 16816105, 17403938

54. Adenosine Kinase (ADNK4)
   adenosine + dGTP → AMP + dGDP + H+  (cytosol)
   Evidence: PMID 16816105, 17403938

55. HMR_4573, EC 2.7.1.40
   dGDP + H+ + PEP → dGTP + pyruvate  (cytosol)
   Genes: Pklr [MGP_CAROLIEiJ_G0025187] or Pkm [MGP_CAROLIEiJ_G0032307]
   Evidence: PMID 1009117, 7154942

56. HMR_4570, EC 2.7.4.6
   ADP + dGTP ⇌ ATP + dGDP  (cytosol)
   Genes: Nme7 [MGP_CAROLIEiJ_G0014796] or MGP_CAROLIEiJ_G0016970 or MGP_CAROLIEiJ_G0016971 or MGP_CAROLIEiJ_G0016972 or Nme3 [MGP_CAROLIEiJ_G0021215] or Nme4 [MGP_CAROLIEiJ_G0021271] or Nme5 [MGP_CAROLIEiJ_G0022091] or Nme6 [MGP_CAROLIEiJ_G0032721]
   Evidence: PMID 11768308, 2546816, 2832402

57. HMR_4081, EC 3.1.3.5
   AMP + H2O → adenosine + Pi  (extracellular)
   Genes: Nt5m [MGP_CAROLIEiJ_G0016446] or Nt5c3b [MGP_CAROLIEiJ_G0017172] or Nt5c [MGP_CAROLIEiJ_G0017406] or Nt5c1b [MGP_CAROLIEiJ_G0017610] or Nt5c2 [MGP_CAROLIEiJ_G0023046] or Nt5c1a [MGP_CAROLIEiJ_G0026433] or Rbak [MGP_CAROLIEiJ_G0027971] or Nt5c3a [MGP_CAROLIEiJ_G0028425] or MGP_CAROLIEiJ_G0032506 or Acp3 [MGP_CAROLIEiJ_G0032599]
   Evidence: PMID 1550832

58. HMR_4482, EC 3.5.4.4
   adenosine + H2O → inosine + NH3  (extracellular)
   Genes: Ada [MGP_CAROLIEiJ_G0024622]
   Evidence: PMID 15016824

59. HMR_4082, EC 3.1.3.5
   AMP + H2O → adenosine + Pi  (mitochondria)
   Genes: Nt5m [MGP_CAROLIEiJ_G0016446] or Nt5c3b [MGP_CAROLIEiJ_G0017172] or Nt5c [MGP_CAROLIEiJ_G0017406] or Nt5c1b [MGP_CAROLIEiJ_G0017610] or Nt5c2 [MGP_CAROLIEiJ_G0023046] or Nt5c1a [MGP_CAROLIEiJ_G0026433] or Rbak [MGP_CAROLIEiJ_G0027971] or Nt5c3a [MGP_CAROLIEiJ_G0028425] or MGP_CAROLIEiJ_G0032506 or Acp3 [MGP_CAROLIEiJ_G0032599]
   Evidence: PMID 1550832

60. HMR_4022, EC 4.6.1.1, 4.6.1.2
   GTP → cGMP + PPi  (cytosol)
   Genes: (Gucy1b1 [MGP_CAROLIEiJ_G0025097] and Gucy1a1 [MGP_CAROLIEiJ_G0025098]) or Adcy10 [MGP_CAROLIEiJ_G0014806] or Adcy1 [MGP_CAROLIEiJ_G0016083] or MGP_CAROLIEiJ_G0016560 or Adcy3 [MGP_CAROLIEiJ_G0017580] or Adcy2 [MGP_CAROLIEiJ_G0018688] or Adcy4 [MGP_CAROLIEiJ_G0019319] or Adcy8 [MGP_CAROLIEiJ_G0019841] or Adcy6 [MGP_CAROLIEiJ_G0020238] or Adcy9 [MGP_CAROLIEiJ_G0020399] or Adcy5 [MGP_CAROLIEiJ_G0020700] or Npr1 [MGP_CAROLIEiJ_G0025236] or Npr2 [MGP_CAROLIEiJ_G0025946] or Gucy2c [MGP_CAROLIEiJ_G0028998] or Adcy7 [MGP_CAROLIEiJ_G0031356] or MGP_CAROLIEiJ_G0031738 or Gucy2f [MGP_CAROLIEiJ_G0033462]
   Evidence: PMID 11952099

61. HMR_4048, EC 3.1.4.17, 3.1.4.35
   cGMP + H2O → GMP + H+  (cytosol)
   Genes: Pde6d [MGP_CAROLIEiJ_G0014366] or Pde7b [MGP_CAROLIEiJ_G0015159] or Pde6g [MGP_CAROLIEiJ_G0017517] or Pde8b [MGP_CAROLIEiJ_G0018793] or Pde4d [MGP_CAROLIEiJ_G0018881] or Pde1b [MGP_CAROLIEiJ_G0020382] or Pde10a [MGP_CAROLIEiJ_G0021060] or Pde9a [MGP_CAROLIEiJ_G0021367] or Pde6a [MGP_CAROLIEiJ_G0022322] or Pde6c [MGP_CAROLIEiJ_G0022923] or Pde11a [MGP_CAROLIEiJ_G0023683] or Pde1a [MGP_CAROLIEiJ_G0023703] or Pde7a [MGP_CAROLIEiJ_G0024870] or Pde5a [MGP_CAROLIEiJ_G0025596] or Pde4b [MGP_CAROLIEiJ_G0026213] or Pde6b [MGP_CAROLIEiJ_G0027518] or Pde1c [MGP_CAROLIEiJ_G0028420] or Pde6h [MGP_CAROLIEiJ_G0029005] or Pde3a [MGP_CAROLIEiJ_G0029025] or Pde8a [MGP_CAROLIEiJ_G0029917] or Pde2a [MGP_CAROLIEiJ_G0030062] or MGP_CAROLIEiJ_G0030074 or Pde3b [MGP_CAROLIEiJ_G0030348] or Pde4c [MGP_CAROLIEiJ_G0031162] or Pde4a [MGP_CAROLIEiJ_G0031863]
   Evidence: PMID 14604994

62. HMR_4080, EC 3.5.4.17, 3.5.4.6
   AMP + H2O → IMP + NH3  (cytosol)
   Genes: Ampd1 [MGP_CAROLIEiJ_G0025446] or Ampd2 [MGP_CAROLIEiJ_G0025518] or Ampd3 [MGP_CAROLIEiJ_G0030325]
   Evidence: PMID 12482028, 7034783

63. HMR_4086, EC 2.4.2.7
   AMP + PPi ⇌ adenine + PRPP  (extracellular)
   Genes: Aprt [MGP_CAROLIEiJ_G0031667]
   Evidence: PMID 6778226, 692402

64. HMR_4134, EC 3.6.1.5, 3.6.1.6, 3.6.1.42
   GDP + H2O → GMP + H+ + Pi  (extracellular)
   Genes: Cant1 [MGP_CAROLIEiJ_G0017484] or Entpd5 [MGP_CAROLIEiJ_G0017941] or Entpd4 [MGP_CAROLIEiJ_G0019464] or MGP_CAROLIEiJ_G0019465 or Entpd1 [MGP_CAROLIEiJ_G0022942] or Entpd8 [MGP_CAROLIEiJ_G0023247] or Entpd2 [MGP_CAROLIEiJ_G0023271] or Entpd6 [MGP_CAROLIEiJ_G0024427] or Entpd3 [MGP_CAROLIEiJ_G0032818]
   Evidence: PMID 8529670

65. HMR_4450, EC 3.1.3.5
   GMP + H2O → guanosine + Pi  (extracellular)
   Genes: Nt5m [MGP_CAROLIEiJ_G0016446] or Nt5c3b [MGP_CAROLIEiJ_G0017172] or Nt5c [MGP_CAROLIEiJ_G0017406] or Nt5c1b [MGP_CAROLIEiJ_G0017610] or Nt5c2 [MGP_CAROLIEiJ_G0023046] or Nt5c1a [MGP_CAROLIEiJ_G0026433] or Rbak [MGP_CAROLIEiJ_G0027971] or Nt5c3a [MGP_CAROLIEiJ_G0028425] or MGP_CAROLIEiJ_G0032506 or Acp3 [MGP_CAROLIEiJ_G0032599]
   Evidence: PMID 10899995

66. HMR_4135, EC 2.7.4.8
   ADP + GDP ⇌ ATP + GMP  (mitochondria)
   Genes: Guk1 [MGP_CAROLIEiJ_G0016427]
   Evidence: PMID 8663313

67. HMR_4451, EC 2.7.1.73
   ADP + GMP + H+ → ATP + guanosine  (mitochondria)

68. HMR_4168, EC 3.6.1.19, 3.6.1.8
   GTP + H2O → GMP + H+ + PPi  (cytosol)
   Genes: Itpa [MGP_CAROLIEiJ_G0024312]
   Evidence: PMID 11278832, 4310599

69. HMR_4171, EC 2.7.1.40
   GDP + H+ + PEP → GTP + pyruvate  (cytosol)
   Genes: Pklr [MGP_CAROLIEiJ_G0025187] or Pkm [MGP_CAROLIEiJ_G0032307]
   Evidence: PMID 1009117, 7154942

70. HMR_4290, EC 3.6.1.5
   H2O + ITP → H+ + IDP + Pi  (extracellular)
   Genes: Entpd1 [MGP_CAROLIEiJ_G0022942] or Entpd8 [MGP_CAROLIEiJ_G0023247] or Entpd3 [MGP_CAROLIEiJ_G0032818]
   Evidence: PMID 15652174, 16752921, 17095758

71. HMR_4486, EC 2.7.1.1
   glucose + ITP → glucose-6-phosphate + H+ + IDP  (cytosol)
   Genes: MGP_CAROLIEiJ_G0015381 or Hkdc1 [MGP_CAROLIEiJ_G0015382] or Hk3 [MGP_CAROLIEiJ_G0018549] or Hk2 [MGP_CAROLIEiJ_G0028531]
   Evidence: PMID 16906315, 7061426, 7150652, 8717435

72. HMR_4291, EC 2.7.4.6
   ADP + ITP ⇌ ATP + IDP  (cytosol)
   Genes: Nme7 [MGP_CAROLIEiJ_G0014796] or MGP_CAROLIEiJ_G0016970 or MGP_CAROLIEiJ_G0016971 or MGP_CAROLIEiJ_G0016972 or Nme3 [MGP_CAROLIEiJ_G0021215] or Nme4 [MGP_CAROLIEiJ_G0021271] or Nme5 [MGP_CAROLIEiJ_G0022091] or Nme6 [MGP_CAROLIEiJ_G0032721]
   Evidence: PMID 11768308

73. HMR_4488, EC 2.7.1.1
   fructose + ITP → fructose-6-phosphate + H+ + IDP  (cytosol)
   Genes: MGP_CAROLIEiJ_G0015381 or Hkdc1 [MGP_CAROLIEiJ_G0015382] or Hk3 [MGP_CAROLIEiJ_G0018549] or Hk2 [MGP_CAROLIEiJ_G0028531]
   Evidence: PMID 16906315, 7061426, 7150652, 8717435

74. HMR_4492, EC 2.7.1.1
   ITP + mannose → H+ + IDP + mannose-6-phosphate  (cytosol)
   Genes: MGP_CAROLIEiJ_G0015381 or Hkdc1 [MGP_CAROLIEiJ_G0015382] or Hk3 [MGP_CAROLIEiJ_G0018549] or Hk2 [MGP_CAROLIEiJ_G0028531]
   Evidence: PMID 16906315, 7061426, 7150652, 8717435

75. HMR_4495, EC 2.7.1.1
   glucosamine + ITP → glucosamine-6-phosphate + H+ + IDP  (cytosol)
   Genes: MGP_CAROLIEiJ_G0015381 or Hkdc1 [MGP_CAROLIEiJ_G0015382] or Hk3 [MGP_CAROLIEiJ_G0018549] or Hk2 [MGP_CAROLIEiJ_G0028531]
   Evidence: PMID 16906315, 7061426, 7150652, 8717435

76. HMR_4611, EC 1.17.4.1
   ATP + thioredoxin → dATP + H2O + oxidized thioredoxin  (cytosol)
   Genes: (Rrm2 [MGP_CAROLIEiJ_G0017648] and Rrm2b [MGP_CAROLIEiJ_G0019747] and Txn2 [MGP_CAROLIEiJ_G0019971] and MGP_CAROLIEiJ_G0030086) or (Rrm2 [MGP_CAROLIEiJ_G0017648] and Rrm2b [MGP_CAROLIEiJ_G0019747] and Txn [MGP_CAROLIEiJ_G0026048] and MGP_CAROLIEiJ_G0030086)
   Evidence: PMID 6121703, 8074691

77. HMR_4487, EC 2.7.1.1
   dATP + glucose → dADP + glucose-6-phosphate + H+  (cytosol)
   Genes: MGP_CAROLIEiJ_G0015381 or Hkdc1 [MGP_CAROLIEiJ_G0015382] or Hk3 [MGP_CAROLIEiJ_G0018549] or Hk2 [MGP_CAROLIEiJ_G0028531]
   Evidence: PMID 16906315, 7061426, 7150652, 8717435

78. HMR_4421, EC 2.7.1.40
   dADP + H+ + PEP → dATP + pyruvate  (cytosol)
   Genes: Pklr [MGP_CAROLIEiJ_G0025187] or Pkm [MGP_CAROLIEiJ_G0032307]
   Evidence: PMID 1009117, 7154942

79. HMR_4489, EC 2.7.1.1
   dATP + fructose → dADP + fructose-6-phosphate + H+  (cytosol)
   Genes: MGP_CAROLIEiJ_G0015381 or Hkdc1 [MGP_CAROLIEiJ_G0015382] or Hk3 [MGP_CAROLIEiJ_G0018549] or Hk2 [MGP_CAROLIEiJ_G0028531]
   Evidence: PMID 16906315, 7061426, 7150652, 8717435

80. HMR_4480, EC 2.7.4.11, 2.7.4.3
   ADP + dADP ⇌ ATP + dAMP  (cytosol)
   Genes: Acadvl [MGP_CAROLIEiJ_G0016614] or Ak7 [MGP_CAROLIEiJ_G0018092] or Ak6 [MGP_CAROLIEiJ_G0018845] or Ak3 [MGP_CAROLIEiJ_G0022852] or Ak8 [MGP_CAROLIEiJ_G0023358] or Ak1 [MGP_CAROLIEiJ_G0023442] or Acad9 [MGP_CAROLIEiJ_G0024934] or Ak5 [MGP_CAROLIEiJ_G0025745] or Acadm [MGP_CAROLIEiJ_G0025752] or Ak4 [MGP_CAROLIEiJ_G0026204] or Ak2 [MGP_CAROLIEiJ_G0026507] or Acox3 [MGP_CAROLIEiJ_G0027149] or Acad8 [MGP_CAROLIEiJ_G0031923]
   Evidence: PMID 11768308

81. HMR_4632, EC 3.1.3.5
   dAMP + H2O → deoxyadenosine + Pi  (cytosol)
   Genes: Nt5m [MGP_CAROLIEiJ_G0016446] or Nt5c3b [MGP_CAROLIEiJ_G0017172] or Nt5c [MGP_CAROLIEiJ_G0017406] or Nt5c1b [MGP_CAROLIEiJ_G0017610] or Nt5c2 [MGP_CAROLIEiJ_G0023046] or Nt5c1a [MGP_CAROLIEiJ_G0026433] or Rbak [MGP_CAROLIEiJ_G0027971] or Nt5c3a [MGP_CAROLIEiJ_G0028425] or MGP_CAROLIEiJ_G0032506 or Acp3 [MGP_CAROLIEiJ_G0032599]
   Evidence: PMID 11690631, 17405878, 6284244, 7999131

82. HMR_4044, EC 2.7.4.6
   ADP + dATP ⇌ ATP + dADP  (cytosol)
   Genes: Nme7 [MGP_CAROLIEiJ_G0014796] or MGP_CAROLIEiJ_G0016970 or MGP_CAROLIEiJ_G0016971 or MGP_CAROLIEiJ_G0016972 or Nme3 [MGP_CAROLIEiJ_G0021215] or Nme4 [MGP_CAROLIEiJ_G0021271] or Nme5 [MGP_CAROLIEiJ_G0022091] or Nme6 [MGP_CAROLIEiJ_G0032721]
   Evidence: PMID 11768308

83. HMR_4493, EC 2.7.1.1
   dATP + mannose → dADP + H+ + mannose-6-phosphate  (cytosol)
   Genes: MGP_CAROLIEiJ_G0015381 or Hkdc1 [MGP_CAROLIEiJ_G0015382] or Hk3 [MGP_CAROLIEiJ_G0018549] or Hk2 [MGP_CAROLIEiJ_G0028531]
   Evidence: PMID 16906315, 7061426, 7150652, 8717435

84. HMR_4496, EC 2.7.1.1
   dATP + glucosamine → dADP + glucosamine-6-phosphate + H+  (cytosol)
   Genes: MGP_CAROLIEiJ_G0015381 or Hkdc1 [MGP_CAROLIEiJ_G0015382] or Hk3 [MGP_CAROLIEiJ_G0018549] or Hk2 [MGP_CAROLIEiJ_G0028531]
   Evidence: PMID 16906315, 7061426, 7150652, 8717435

85. HMR_4612, EC 1.17.4.1
   ADP + thioredoxin → dADP + H2O + oxidized thioredoxin  (cytosol)
   Genes: (Rrm2 [MGP_CAROLIEiJ_G0017648] and Rrm2b [MGP_CAROLIEiJ_G0019747] and Txn2 [MGP_CAROLIEiJ_G0019971] and MGP_CAROLIEiJ_G0030086) or (Rrm2 [MGP_CAROLIEiJ_G0017648] and Rrm2b [MGP_CAROLIEiJ_G0019747] and Txn [MGP_CAROLIEiJ_G0026048] and MGP_CAROLIEiJ_G0030086)
   Evidence: PMID 6121703, 8074691

86. HMR_4614, EC 1.17.4.1
   GTP + thioredoxin → dGTP + H2O + oxidized thioredoxin  (cytosol)
   Genes: (Rrm2 [MGP_CAROLIEiJ_G0017648] and Rrm2b [MGP_CAROLIEiJ_G0019747] and Txn2 [MGP_CAROLIEiJ_G0019971] and MGP_CAROLIEiJ_G0030086) or (Rrm2 [MGP_CAROLIEiJ_G0017648] and Rrm2b [MGP_CAROLIEiJ_G0019747] and Txn [MGP_CAROLIEiJ_G0026048] and MGP_CAROLIEiJ_G0030086)
   Evidence: PMID 6121703, 8074691

87. HMR_4615, EC 1.17.4.1
   GDP + thioredoxin → dGDP + H2O + oxidized thioredoxin  (cytosol)
   Genes: (Rrm2 [MGP_CAROLIEiJ_G0017648] and Rrm2b [MGP_CAROLIEiJ_G0019747] and Txn2 [MGP_CAROLIEiJ_G0019971] and MGP_CAROLIEiJ_G0030086) or (Rrm2 [MGP_CAROLIEiJ_G0017648] and Rrm2b [MGP_CAROLIEiJ_G0019747] and Txn [MGP_CAROLIEiJ_G0026048] and MGP_CAROLIEiJ_G0030086)
   Evidence: PMID 6121703, 8074691

88. HMR_4617, EC 1.17.4.1
   CTP + thioredoxin → dCTP + H2O + oxidized thioredoxin  (cytosol)
   Genes: (Rrm2 [MGP_CAROLIEiJ_G0017648] and Rrm2b [MGP_CAROLIEiJ_G0019747] and Txn2 [MGP_CAROLIEiJ_G0019971] and MGP_CAROLIEiJ_G0030086) or (Rrm2 [MGP_CAROLIEiJ_G0017648] and Rrm2b [MGP_CAROLIEiJ_G0019747] and Txn [MGP_CAROLIEiJ_G0026048] and MGP_CAROLIEiJ_G0030086)
   Evidence: PMID 6121703, 8074691

89. HMR_4618, EC 1.17.4.1
   thioredoxin + UTP → dUTP + H2O + oxidized thioredoxin  (cytosol)
   Genes: (Rrm2 [MGP_CAROLIEiJ_G0017648] and Rrm2b [MGP_CAROLIEiJ_G0019747] and Txn2 [MGP_CAROLIEiJ_G0019971] and MGP_CAROLIEiJ_G0030086) or (Rrm2 [MGP_CAROLIEiJ_G0017648] and Rrm2b [MGP_CAROLIEiJ_G0019747] and Txn [MGP_CAROLIEiJ_G0026048] and MGP_CAROLIEiJ_G0030086)
   Evidence: PMID 6121703, 8074691

90. HMR_4619, EC 1.17.4.1
   CDP + thioredoxin → dCDP + H2O + oxidized thioredoxin  (cytosol)
   Genes: (Rrm2 [MGP_CAROLIEiJ_G0017648] and Rrm2b [MGP_CAROLIEiJ_G0019747] and Txn2 [MGP_CAROLIEiJ_G0019971] and MGP_CAROLIEiJ_G0030086) or (Rrm2 [MGP_CAROLIEiJ_G0017648] and Rrm2b [MGP_CAROLIEiJ_G0019747] and Txn [MGP_CAROLIEiJ_G0026048] and MGP_CAROLIEiJ_G0030086)
   Evidence: PMID 6121703, 8074691

91. HMR_4621, EC 1.17.4.1
   thioredoxin + UDP → dUDP + H2O + oxidized thioredoxin  (cytosol)
   Genes: (Rrm2 [MGP_CAROLIEiJ_G0017648] and Rrm2b [MGP_CAROLIEiJ_G0019747] and Txn2 [MGP_CAROLIEiJ_G0019971] and MGP_CAROLIEiJ_G0030086) or (Rrm2 [MGP_CAROLIEiJ_G0017648] and Rrm2b [MGP_CAROLIEiJ_G0019747] and Txn [MGP_CAROLIEiJ_G0026048] and MGP_CAROLIEiJ_G0030086)
   Evidence: PMID 6121703, 8074691

92. HMR_4804, EC 4.1.1.21
   5-phosphoribosyl-4-carboxy-5-aminoimidazole + H+ ⇌ AIR + CO2  (cytosol)
   Genes: Paics [MGP_CAROLIEiJ_G0027322]
   Evidence: PMID 4772278

93. HMR_4808, EC 6.3.5.3
   ATP + glutamine + H2O + N-formyl-GAR → 5-phosphoribosylformylglycinamidine + ADP + glutamate + H+ + Pi  (cytosol)
   Genes: Pfas [MGP_CAROLIEiJ_G0016548]
   Evidence: PMID 6722784

94. HMR_4802, EC 6.3.3.1
   5-phosphoribosylformylglycinamidine + ATP → ADP + AIR + 2 H+ + Pi  (cytosol)
   Genes: Gart [MGP_CAROLIEiJ_G0020964]
   Evidence: PMID 4084560

95. HMR_4810, EC 6.3.2.6
   5-phosphoribosyl-4-carboxy-5-aminoimidazole + aspartate + ATP → ADP + H+ + Pi + SAICAR  (cytosol)
   Genes: Paics [MGP_CAROLIEiJ_G0027322]
   Evidence: PMID 17224163

96. HMR_4812, EC 4.3.2.2
   AICAR + fumarate ⇌ SAICAR  (cytosol)
   Genes: Tnrc6b [MGP_CAROLIEiJ_G0020043] or Adsl [MGP_CAROLIEiJ_G0020044]
   Evidence: PMID 1872474

97. HMR_4814, EC 2.1.2.3
   10-formyl-THF + AICAR ⇌ FAICAR + THF  (cytosol)
   Genes: Atic [MGP_CAROLIEiJ_G0014238]
   Evidence: PMID 11381136

98. HMR_5301, EC 2.7.1.48
   GTP + uridine → GDP + H+ + UMP  (cytosol)
   Genes: Uck2 [MGP_CAROLIEiJ_G0014822] or Uck1 [MGP_CAROLIEiJ_G0023426] or Uckl1 [MGP_CAROLIEiJ_G0024812]

99. HMR_6603, EC 1.11.1.7
   H2O2 + urate ⇌ alloxan + 2 H+ + urea  (extracellular)
   Genes: Prdx6 [MGP_CAROLIEiJ_G0014763] or Lpo [MGP_CAROLIEiJ_G0016938] or Epx [MGP_CAROLIEiJ_G0016940] or Pxdn [MGP_CAROLIEiJ_G0017665] or MGP_CAROLIEiJ_G0023704
   Evidence: PMID 10600166

100. HMR_7144, EC 3.6.1.13, 3.6.1.53
   ADP-ribose + H2O → AMP + 2 H+ + ribose-5-phosphate  (cytosol)
   Genes: Trpm2 [MGP_CAROLIEiJ_G0015498] or Adprm [MGP_CAROLIEiJ_G0016519] or MGP_CAROLIEiJ_G0023153 or Nudt9 [MGP_CAROLIEiJ_G0027473]

101. HMR_8755, EC 1.17.3.2
   H2O + hypoxanthine + O2 → H2O2 + xanthine  (peroxisome)
   Genes: Xdh [MGP_CAROLIEiJ_G0021871]

102. HMR_4648, EC 1.17.1.4
   H2O + NAD+ + xanthine → H+ + NADH + urate  (peroxisome)
   Genes: Xdh [MGP_CAROLIEiJ_G0021871]
   Evidence: PMID 11246119, 12632927

103. HMR_4650, EC 1.17.3.2
   H2O + O2 + xanthine → H2O2 + urate  (peroxisome)
   Genes: Xdh [MGP_CAROLIEiJ_G0021871]
   Evidence: PMID 16087479, 1643670, 16756494, 18600557, 8343533

104. HMR_4016, EC 2.7.4.6
   ADP + GTP ⇌ ATP + GDP  (cytosol)
   Genes: Nme7 [MGP_CAROLIEiJ_G0014796] or MGP_CAROLIEiJ_G0016970 or MGP_CAROLIEiJ_G0016971 or MGP_CAROLIEiJ_G0016972 or Nme3 [MGP_CAROLIEiJ_G0021215] or Nme4 [MGP_CAROLIEiJ_G0021271] or Nme5 [MGP_CAROLIEiJ_G0022091] or Nme6 [MGP_CAROLIEiJ_G0032721]
   Evidence: PMID 11768308

105. HMR_4018, EC 2.7.4.6
   ADP + GTP ⇌ ATP + GDP  (mitochondria)
   Genes: Nme7 [MGP_CAROLIEiJ_G0014796] or MGP_CAROLIEiJ_G0016970 or MGP_CAROLIEiJ_G0016971 or MGP_CAROLIEiJ_G0016972 or Nme3 [MGP_CAROLIEiJ_G0021215] or Nme4 [MGP_CAROLIEiJ_G0021271] or Nme5 [MGP_CAROLIEiJ_G0022091] or Nme6 [MGP_CAROLIEiJ_G0032721]
   Evidence: PMID 11768308

106. HMR_4420, EC 2.7.4.6
   ADP + dATP → ATP + dADP  (mitochondria)
   Genes: Nme7 [MGP_CAROLIEiJ_G0014796] or MGP_CAROLIEiJ_G0016970 or MGP_CAROLIEiJ_G0016971 or MGP_CAROLIEiJ_G0016972 or Nme3 [MGP_CAROLIEiJ_G0021215] or Nme4 [MGP_CAROLIEiJ_G0021271] or Nme5 [MGP_CAROLIEiJ_G0022091] or Nme6 [MGP_CAROLIEiJ_G0032721]
   Evidence: PMID 11768308

107. HMR_4572, EC 2.7.4.6
   ADP + dGTP → ATP + dGDP  (mitochondria)
   Genes: Nme7 [MGP_CAROLIEiJ_G0014796] or MGP_CAROLIEiJ_G0016970 or MGP_CAROLIEiJ_G0016971 or MGP_CAROLIEiJ_G0016972 or Nme3 [MGP_CAROLIEiJ_G0021215] or Nme4 [MGP_CAROLIEiJ_G0021271] or Nme5 [MGP_CAROLIEiJ_G0022091] or Nme6 [MGP_CAROLIEiJ_G0032721]
   Evidence: PMID 11768308, 2546816, 2832402

108. 3'-Nucleotidase (AMP), Lysosomal (3NTD7l), EC 3.1.3.2
   H2O + 3-Adenosine Monophosphate → adenosine + Pi  (lysosome)
   Genes: Acp2 [MGP_CAROLIEiJ_G0023956] or Acp6 [MGP_CAROLIEiJ_G0025397] or Acp5 [MGP_CAROLIEiJ_G0031899] or Acp3 [MGP_CAROLIEiJ_G0032599]

109. Peroxidase (RE2888N), EC 1.11.1.7
   H2O2 + urate ⇌ 2 H+ + urea + alloxan  (nucleus)
   Genes: MGP_CAROLIEiJ_G0016937
   Evidence: PMID 10600166